Organism: Rattus norvegicus (translated from human by orthology)

Regulation collected from pathway and interaction resources:
1. Cryab (Alpha-crystallin B chain) activates [this gene product] [DIP, SIGNOR; PMID 24183572, 20621668]

Target: Crygs
Identifier: P0C5E9
Protein name: Gamma-crystallin S